A KEGG organism pathway
Organism: Clostridium asparagiforme (Prokaryotes > Bacteria > Clostridia > Enterocloster)
Genes are placed on KEGG's reference pathway by orthology. The organism may not use every step.

Reaction sequence 1:
1) D-Glucuronate <=> D-Fructuronate (R01482, EC 5.3.1.12). Catalysed by glucuronate isomerase: uxaC (NQ535_17530).
2) D-Fructuronate <=> D-Mannonate. D-Mannonate + NAD+ <=> D-Fructuronate + NADH + H+ (R02454, EC 1.1.1.57). Catalysed by fructuronate reductase: NQ535_02015, NQ535_12100.
3) D-Mannonate <=> 2-Dehydro-3-deoxy-D-gluconate. D-Mannonate <=> 2-Dehydro-3-deoxy-D-gluconate + H2O (R05606, EC 4.2.1.8). Catalysed by mannonate dehydratase: uxuA (NQ535_02010), NQ535_08915; mannonate dehydratase: NQ535_23685, NQ535_26040, NQ535_01830.
4) 2-Dehydro-3-deoxy-D-gluconate <=> 2-Dehydro-3-deoxy-6-phospho-D-gluconate. ATP + 2-Dehydro-3-deoxy-D-gluconate <=> ADP + 2-Dehydro-3-deoxy-6-phospho-D-gluconate (R01541, EC 2.7.1.45). Catalysed by 2-dehydro-3-deoxygluconokinase: NQ535_17500, NQ535_17505, NQ535_18000, NQ535_22170.
5) 2-Dehydro-3-deoxy-6-phospho-D-gluconate <=> Pyruvate + D-Glyceraldehyde 3-phosphate. 2-Dehydro-3-deoxy-6-phospho-D-gluconate <=> D-Glyceraldehyde 3-phosphate + Pyruvate (R05605, EC 4.1.2.14). Catalysed by 2-dehydro-3-deoxyphosphogluconate aldolase / (4S)-4-hydroxy-2-oxoglutarate aldolase: NQ535_17510.

Reaction sequence 2:
1) D-Galacturonate <=> D-Tagaturonate (R01983, EC 5.3.1.12). Catalysed by glucuronate isomerase: uxaC.
2) D-Tagaturonate => D-Altronate. D-Altronate + NAD+ <=> D-Tagaturonate + NADH + H+ (R02555, EC 1.1.1.58). Catalysed by tagaturonate reductase: NQ535_20745, NQ535_24920.
3) D-Altronate => 2-Dehydro-3-deoxy-D-gluconate. D-Altronate <=> 2-Dehydro-3-deoxy-D-gluconate + H2O (R01540, EC 4.2.1.7). Catalysed by altronate hydrolase: NQ535_17520, NQ535_20760; altronate dehydratase small subunit: NQ535_28165; altronate dehydratase large subunit: NQ535_20715, NQ535_28160, NQ535_19920.
4) 2-Dehydro-3-deoxy-D-gluconate <=> 2-Dehydro-3-deoxy-6-phospho-D-gluconate. Reaction R01541 (NQ535_17500, NQ535_17505, NQ535_18000, NQ535_22170), as in step 4 of reaction sequence 1.
5) 2-Dehydro-3-deoxy-6-phospho-D-gluconate <=> Pyruvate + D-Glyceraldehyde 3-phosphate. Reaction R05605 (NQ535_17510), as in step 5 of reaction sequence 1.

Further reactions:
- beta-D-Glucuronoside => D-Glucuronate. H2O + beta-D-Glucuronoside <=> D-Glucuronate + Alcohol (R01478, EC 3.2.1.31). Catalysed by beta-glucuronidase: NQ535_08520.
- D-Xylulose <=> D-Xylulose 5-phosphate. ATP + D-Xylulose <=> ADP + D-Xylulose 5-phosphate (R01639, EC 2.7.1.17). Catalysed by xylulokinase: NQ535_16160, NQ535_13745.
- Digalacturonate => D-Galacturonate. Digalacturonate + H2O <=> 2 D-Galacturonate (R07413, EC 3.2.1.67). Catalysed by galacturan 1,4-alpha-galacturonidase: NQ535_15320.
- 3-Dehydro-L-gulonate <=> (4R,5S)-4,5,6-Trihydroxy-2,3-dioxohexanoate. 3-Dehydro-L-gulonate + NAD+ <=> (4R,5S)-4,5,6-Trihydroxy-2,3-dioxohexanoate + NADH + H+ (R02637, EC 1.1.1.130). Catalysed by 3-dehydro-L-gulonate 2-dehydrogenase: yiaK (NQ535_23280), yiaK (NQ535_05220), yiaK (NQ535_09435).
- 3-Dehydro-L-gulonate <=> (4R,5S)-4,5,6-Trihydroxy-2,3-dioxohexanoate. 3-Dehydro-L-gulonate + NADP+ <=> (4R,5S)-4,5,6-Trihydroxy-2,3-dioxohexanoate + NADPH + H+ (R02639, EC 1.1.1.130). Catalysed by 3-dehydro-L-gulonate 2-dehydrogenase: yiaK.
- 5-Dehydro-4-deoxy-D-glucuronate <=> (4S)-4,6-Dihydroxy-2,5-dioxohexanoate (R04383, EC 5.3.1.17). Catalysed by 4-deoxy-L-threo-5-hexosulose-uronate ketol-isomerase: kduI (NQ535_08940).
- 4-Deoxy-L-threo-hex-4-enopyranuronate <=> 5-Dehydro-4-deoxy-D-glucuronate (R13196, EC 4.2.99.25). Catalysed by unsaturated pyranuronate lyase: NQ535_18235.
- 2-Dehydro-3-deoxy-D-gluconate <=> (4S)-4,6-Dihydroxy-2,5-dioxohexanoate. 2-Dehydro-3-deoxy-D-gluconate + NAD+ <=> (4S)-4,6-Dihydroxy-2,5-dioxohexanoate + NADH + H+ (R01542, EC 1.1.1.127). Catalysed by 2-dehydro-3-deoxy-D-gluconate 5-dehydrogenase: NQ535_21490, NQ535_27610.
- D-Ribulose 5-phosphate <=> D-Xylulose 5-phosphate (R01529, EC 5.1.3.1). Catalysed by ribulose-phosphate 3-epimerase: rpe (NQ535_16605).
- L-Arabinose <=> L-Ribulose (R01761, EC 5.3.1.4). Catalysed by L-arabinose isomerase: araA (NQ535_14610).
- L-Ribulose 5-phosphate <=> L-Xylulose 5-phosphate (R03244, EC 5.1.3.22). Catalysed by L-ribulose-5-phosphate 3-epimerase: NQ535_00150, NQ535_06280.
- L-Ribulose 5-phosphate <=> D-Xylulose 5-phosphate (R05850, EC 5.1.3.4). Catalysed by L-ribulose-5-phosphate 4-epimerase: NQ535_00155, NQ535_14620.

This pathway is Pentose and glucuronate interconversions - Clostridium asparagiforme.
KEGG pathway casp00040
Class: Metabolism > Carbohydrate metabolism

Modules complete in this genome:
- Glucuronate degradation, glucuronate => pyruvate + glyceraldehyde-3P (M00061)
- Galacturonate degradation, bacteria, galacturonate => pyruvate + glyceraldehyde-3P (M00631)
